One subsystem of EMBL GEMs Alloactinosynnema iranicum IBRC M 10403, a genome-scale metabolic model of Alloactinosynnema iranicum IBRC M 10403: 18 reactions and 20 genes.
The model file names no subsystems; reactions are grouped by the subsystem or pathway that their identifiers have in BiGG, VMH, KEGG or MetaCyc, so a group may be only a fragment of its pathway.

- H2O + (S)-3-Hydroxyisobutyryl-CoA => CoA + H+ + 3-Hydroxy-2-methylpropanoate in the cytosol. 3-hydroxyisobutyryl-CoA hydrolase (EC 3.1.2.4), no gene assigned.
- NAD+ + 3-Hydroxy-2-methylpropanoate => H+ + NADH + (S)-Methylmalonate semialdehyde in the cytosol. 3-hydroxyisobutyrate dehydrogenase (EC 1.1.1.35), no gene assigned.
- H+ + 2 Pyruvate => (S)-2-Acetolactate + CO2 in the cytosol. Acetolactate synthase (EC 2.2.1.6), encoded by (WP_091449338.1 and WP_091449472.1) or (WP_091449471.1 and WP_091449472.1).
- O2 + 2 Isobutyryl-CoA => 2 H2O + 2 2-Methylprop-2-enoyl-CoA in the cytosol. Acyl CoA dehydrogenase  isobutyryl CoA (EC 1.3.99.2), encoded by WP_091450379.1 or WP_091455230.1 or WP_091456007.1.
- (R)-2,3-Dihydroxy-3-methylbutanoate => 3-Methyl-2-oxobutanoate + H2O in the cytosol. Dihydroxy-acid dehydratase (2,3-dihydroxy-3-methylbutanoate) (EC 4.2.1.9), encoded by WP_091449469.1 or WP_091450887.1.
- 3-Methyl-2-oxobutanoate + Acetyl-CoA + H2O => 3-Carboxy-3-hydroxy-4-methylpentanoate + CoA + H+ in the cytosol. 2-isopropylmalate synthase (EC 2.3.3.13), encoded by WP_091446748.1 or WP_091449478.1 or WP_091456851.1.
- 2-Isopropylmaleate + H2O <=> 3-Carboxy-3-hydroxy-4-methylpentanoate in the cytosol. 2-isopropylmalate hydratase (EC 4.2.1.33), encoded by WP_091449485.1 and WP_091449486.1.
- 2-Oxoglutarate + L-Valine <=> 3-Methyl-2-oxobutanoate + L-Glutamate in the cytosol. Valine transaminase (EC 2.6.1.6), encoded by WP_091449386.1 or WP_091450442.1.
- 2-Oxoglutarate + L-Isoleucine <=> (S)-3-Methyl-2-oxopentanoate + L-Glutamate in the cytosol. Isoleucine transaminase (EC 2.6.1.42), encoded by WP_091449386.1 or WP_091450442.1.
- 2-Oxoglutarate + L-Leucine <=> 4-Methyl-2-oxopentanoate + L-Glutamate in the cytosol. Leucine transaminase (EC 2.6.1.67), encoded by WP_091449386.1.
- 4-Methyl-2-oxopentanoate + L-Glutamate => 2-Oxoglutarate + L-Leucine in the cytosol. Leucine transaminase (irreversible) (EC 2.6.1.67), encoded by WP_091450442.1.
- 3-Carboxy-2-hydroxy-4-methylpentanoate + NAD+ => 3-Carboxy-4-methyl-2-oxopentanoate + H+ + NADH in the cytosol. 3-isopropylmalate dehydrogenase (EC 1.1.1.85), encoded by WP_091449477.1.
- 3-Carboxy-4-methyl-2-oxopentanoate + H+ => 4-Methyl-2-oxopentanoate + CO2 in the cytosol. 2-Oxo-4-methyl-3-carboxypentanoate decarboxylation (EC 1.1.1.85), spontaneous (no gene).
- 3-Carboxy-2-hydroxy-4-methylpentanoate <=> 2-Isopropylmaleate + H2O in the cytosol. 3-isopropylmalate dehydratase (EC 4.2.1.33), encoded by WP_091449485.1 and WP_091449486.1.
- L-Threonine => 2-Oxobutanoate + Ammonium in the cytosol. L-threonine deaminase (EC 4.3.1.19), encoded by WP_091449454.1 or WP_091450291.1 or WP_091452639.1.
- 2-Oxobutanoate + H+ + Pyruvate => (S)-2-Aceto-2-hydroxybutanoate + CO2 in the cytosol. 2-aceto-2-hydroxybutanoate synthase (EC 2.2.1.6), no gene assigned.
- (S)-2-Aceto-2-hydroxybutanoate + H+ + NADPH <=> (R)-2,3-Dihydroxy-3-methylpentanoate + NADP+ in the cytosol. Ketol-acid reductoisomerase (2-Acetolactate) (EC 1.1.1.86), encoded by WP_091449473.1.
- (R)-2,3-Dihydroxy-3-methylpentanoate => (S)-3-Methyl-2-oxopentanoate + H2O in the cytosol. Dihydroxy-acid dehydratase (2,3-dihydroxy-3-methylpentanoate) (EC 4.2.1.9), encoded by WP_091449469.1 or WP_091450887.1.

Subsystem: Valine, leucine, and isoleucine metabolism